NAD(+) biosynthesis in Alaudala cheleensis

Class: Cofactor biosynthesis. Proteins placed by automatic annotation (unreviewed entries).

Sub-pathway: nicotinamide D-ribonucleotide from 5-phospho-alpha-D-ribose 1-diphosphate and nicotinamide
Step 1 of 1: nicotinamide phosphoribosyltransferase (EC 2.4.2.12). Genes: Nampt (ALACHE_R01718, A0A7L2BXP9)
  beta-nicotinamide D-ribonucleotide + diphosphate = 5-phospho-alpha-D-ribose 1-diphosphate + nicotinamide + H(+) [RHEA:16149]

Sub-pathway: nicotinate D-ribonucleotide from nicotinate
Step 1 of 1: nicotinate phosphoribosyltransferase (EC 6.3.4.21). Genes: Naprt (ALACHE_R15955, A0A7L2BNG5)
  5-phospho-alpha-D-ribose 1-diphosphate + nicotinate + ATP + H2O = nicotinate beta-D-ribonucleotide + ADP + phosphate + diphosphate [RHEA:36163]

Sub-pathway: deamido-NAD(+) from nicotinate D-ribonucleotide
Step 1 of 1: nicotinate-nucleotide adenylyltransferase (EC 2.7.7.18); nicotinamide-nucleotide adenylyltransferase (EC 2.7.7.1). Genes: Nmnat3 (ALACHE_R07918, A0A7L2BZR3), Nmnat1 (ALACHE_R01982, A0A7L2C2C8)
  nicotinate beta-D-ribonucleotide + ATP + H(+) = deamido-NAD(+) + diphosphate [RHEA:22860]
  beta-nicotinamide D-ribonucleotide + ATP + H(+) = diphosphate + NAD(+) [RHEA:21360]

Not placed at a step:
Other members. Genes: Nadsyn1 (ALACHE_R11641, A0A7L2C7G8), Qprt (ALACHE_R08883, A0A7L2CIB7)
